Mycolic acid biosynthesis - Sulfurimonas xiamenensis
KEGG pathway suln00074
Organism: Sulfurimonas xiamenensis (Prokaryotes > Bacteria > Campylobacterota > Sulfurimonas)
The steps and any description are KEGG's general ones. This genome's genes are matched to them by orthology.
Only part of this genome's gene assignments is listed here.
Class: Metabolism > Lipid metabolism

Mycolic acids are alpha-alkyl, beta-hydroxy long-chain fatty acids, which are essential components of the cell walls of mycobacteria and related bacteria such as Nocardia and Rhodococcus. The structures of mycolic acids are composed of a meromycolic chain and an alpha-branch. Functional groups and carbon chain lengths vary depending on the genus, species and strain levels of bacteria. Corynebacteria also synthesize mycolic acids, called corynomycolic acids, which are shorter and less modified than mycobacterial mycolic acids. In mycobacteria, the biosynthetic pathway starts with de novo synthesis and elongation of fatty acids by FAS I and FAS II, respectively. FAS II products undergo further elongation, desaturation and modification to produce meromycolic acids, while carboxylation of very-long-chain acyl-CoA further elongated by FAS I yields carboxyacyl-CoA (alpha-branch). Mycolic beta-ketoester formed by condensation of the activated meromycolic chain and the carboxylated acyl chain, upon reduction, leads to the mature mycolate, TMM (trehalose monomycolate). Mycolyltransferase (Ag85) then catalyzes the transfer of a mycolate from TMM to the cell wall arabinogalactan and to other TMMs to form mAGP and TDM (trehalose dimycolate), respectively.

Reactions:
  Malonyl-CoA + Acyl-carrier protein => Malonyl-[acyl-carrier protein]. Malonyl-CoA + Acyl-carrier protein <=> CoA + Malonyl-[acyl-carrier protein] (R01626, EC 2.3.1.39). Catalysed by [acyl-carrier-protein] S-malonyltransferase: fabD (FJR47_06470).
  Apo-[acyl-carrier protein] => Acyl-carrier protein. CoA + Apo-[acyl-carrier protein] <=> Adenosine 3',5'-bisphosphate + Acyl-carrier protein (R01625, EC 2.7.8.7). Catalysed by holo-[acyl-carrier protein] synthase: FJR47_03815.
